Cell cycle organisation > mitosis and meiosis > sister chromatid separation > spindle assembly checkpoint machinery > checkpoint protein (TANMEI)
Olea europaea, MapMan bin assignment (PLAZA 5.0)

Identifier: 13.3.4.5.7
Parent bin: Cell cycle organisation > mitosis and meiosis > sister chromatid separation > spindle assembly checkpoint machinery

Genes assigned to this bin (1):
- Oeu061776.2
